Pathway: Selenocompound metabolism - Nocardia cyriacigeorgica
KEGG pathway ncy00450
Organism: Nocardia cyriacigeorgica (Prokaryotes > Bacteria > Actinomycetota > Nocardia)
The steps and any description are KEGG's general ones. This genome's genes are matched to them by orthology.
Class: Metabolism > Metabolism of other amino acids

Reactions
  L-Selenocysteine => L-Alanine + Hydrogen selenide. L-Selenocysteine + Reduced acceptor <=> Hydrogen selenide + L-Alanine + Acceptor (R03599, EC 4.4.1.16). Catalysed by cysteine desulfurase / selenocysteine lyase: conserved protein of unknown function (NOCYR_2674), sufS (NOCYR_3424).
  Selenate => Adenylyl selenate. ATP + Selenate <=> Diphosphate + Adenylyl selenate (R04929, EC 2.7.7.4). Catalysed by bifunctional enzyme CysN/CysC: cysNC (NOCYR_2533); sulfate adenylyltransferase subunit 1: cysN (NOCYR_1484); sulfate adenylyltransferase subunit 2: cysD (NOCYR_1485), cysD (NOCYR_2534).
  L-Selenocysteine => L-Selenocystathionine. O-Phosphorylhomoserine + L-Selenocysteine <=> L-Selenocystathionine + Orthophosphate (R04944, EC 2.5.1.48). Catalysed by cystathionine gamma-synthase: metB (NOCYR_4608).
  Selenohomocysteine => L-Selenomethionine. Selenohomocysteine + 5-Methyltetrahydropteroyltri-L-glutamate <=> L-Selenomethionine + Tetrahydropteroyltri-L-glutamate (R09365, EC 2.1.1.13, 2.1.1.14). Catalysed by 5-methyltetrahydrofolate--homocysteine methyltransferase: metH (NOCYR_3368); 5-methyltetrahydropteroyltriglutamate--homocysteine methyltransferase: metE (NOCYR_3907), metE (NOCYR_5049).
  L-Selenomethionine => Selenomethionyl-tRNA(Met). ATP + L-Selenomethionine + tRNA(Met) <=> AMP + Diphosphate + Selenomethionyl-tRNA(Met) (R04773, EC 6.1.1.10). Catalysed by methionyl-tRNA synthetase: metG (NOCYR_4692).
  L-Selenocysteine => L-Selenocystathionine. O-Succinyl-L-homoserine + L-Selenocysteine <=> L-Selenocystathionine + Succinate (R04946, EC 2.5.1.48). Catalysed by cystathionine gamma-synthase: metB.
  Selenite => Hydrogen selenide. Hydrogen selenide + 3 NADP+ + 3 H2O <=> Selenite + 3 NADPH + 5 H+ (R03596, EC 1.8.1.9). Catalysed by thioredoxin reductase (NADPH): NOCYR_5110, trxB (NOCYR_5558).
  Methylselenic acid => Methaneselenol. 2 NADPH + 2 H+ + Methylselenic acid <=> 2 NADP+ + 2 H2O + Methaneselenol (R09372, EC 1.8.1.9). Catalysed by thioredoxin reductase (NADPH): NOCYR_5110, trxB.
